guanosine ribonucleotides de novo biosynthesis in Chrysoparadoxa australica
Subsystem of phaeogem Chrysoparadoxa australica, a genome-scale metabolic model of Chrysoparadoxa australica. It holds 4 reactions and 35 genes.

reaction | equation | compartment | EC | gene rule | PMID
GDPKIN-RXN: nucleoside diphosphate kinase | ATP + GDP → ADP + GTP | cytosol | - | (C_australica_Contig_624_8_1) or (C_australica_Contig_981_2_5) or (C_australica_Contig_874_3_1) or (C_australica_Contig_1582_3_1) or (C_australica_Contig_731_5_2) or (C_australica_Contig_416_2_1) or (C_australica_Contig_900_2_1) or (C_australica_Contig_353_20_1) or (C_australica_Contig_1388_6_1) or (C_australica_Contig_480_2_1) or (C_australica_Contig_95_8_2) or (C_australica_Contig_128_12_1) or (C_australica_Contig_297_5_2) or (C_australica_Contig_484_10_3) or (C_australica_Contig_814_1_4) or (C_australica_Contig_814_1_4 and C_australica_Contig_128_12_1) or (C_australica_Contig_623_5_1) or (C_australica_Contig_1903_2_1) or (C_australica_Contig_1329_2_1) or (C_australica_Contig_379_2_1) | -
IMP-DEHYDROG-RXN: IMP:NAD+ oxidoreductase | IMP + H2O + NAD+ ⇌ XMP + NADH + H+ | cytosol | - | (C_australica_Contig_3767_1_1 and C_australica_Contig_18898_1_1 and C_australica_Contig_5872_1_1) or (C_australica_Contig_1263_2_6) or (C_australica_Contig_20814_1_1) or (C_australica_Contig_312_5_1 and C_australica_Contig_3767_1_1 and C_australica_Contig_18898_1_1 and C_australica_Contig_5872_1_1) or (C_australica_Contig_18898_1_1) or (C_australica_Contig_82_2_3) or (C_australica_Contig_5872_1_1) | -
GMP-SYN-GLUT-RXN: Xanthosine-5'-phosphate:L-glutamine amido-ligase (AMP-forming) | XMP + H2O + L-glutamine + ATP → 2 H+ + L-glutamate + GMP + diphosphate + AMP | cytosol | - | (C_australica_Contig_10658_1_1 and C_australica_Contig_21976_1_1) or (C_australica_Contig_10658_1_1 and C_australica_Contig_21976_1_1 and C_australica_Contig_917_5_2) or (C_australica_Contig_10765_1_1) or (C_australica_Contig_1107_5_5) or (C_australica_Contig_2580_2_1) | -
GUANYL-KIN-RXN: ATP:(d)GMP phosphotransferase | ATP + GMP ⇌ ADP + GDP | cytosol | - | (C_australica_Contig_8_10_11) or (C_australica_Contig_8818_1_1) or (C_australica_Contig_365_4_1) | -

Genes: C_australica_Contig_624_8_1, C_australica_Contig_981_2_5, C_australica_Contig_874_3_1, C_australica_Contig_1582_3_1, C_australica_Contig_731_5_2, C_australica_Contig_416_2_1, C_australica_Contig_900_2_1, C_australica_Contig_353_20_1, C_australica_Contig_1388_6_1, C_australica_Contig_480_2_1, C_australica_Contig_95_8_2, C_australica_Contig_128_12_1, C_australica_Contig_297_5_2, C_australica_Contig_484_10_3, C_australica_Contig_814_1_4, C_australica_Contig_623_5_1, C_australica_Contig_1903_2_1, C_australica_Contig_1329_2_1, C_australica_Contig_379_2_1, C_australica_Contig_10658_1_1, C_australica_Contig_21976_1_1, C_australica_Contig_917_5_2, C_australica_Contig_10765_1_1, C_australica_Contig_1107_5_5, C_australica_Contig_2580_2_1, C_australica_Contig_8_10_11, C_australica_Contig_8818_1_1, C_australica_Contig_365_4_1, C_australica_Contig_3767_1_1, C_australica_Contig_18898_1_1, C_australica_Contig_5872_1_1, C_australica_Contig_1263_2_6, C_australica_Contig_20814_1_1, C_australica_Contig_312_5_1, C_australica_Contig_82_2_3